# Fluorobenzoate degradation - Clavibacter capsici
KEGG pathway ccap00364
Organism: Clavibacter capsici (Prokaryotes > Bacteria > Actinomycetota > Clavibacter)
Genes are placed on KEGG's reference pathway by orthology. The organism may not use every step.
Class: Metabolism > Xenobiotics biodegradation and metabolism

## Reactions
* 5-Fluoromuconolactone => 2-Maleylacetate. 5-Fluoromuconolactone + H2O <=> 2-Maleylacetate + Hydrofluoric acid (R08120, EC 3.1.1.45). Catalysed by carboxymethylenebutenolidase: AES38_07240.
* 4-Fluoromuconolactone => 2-Maleylacetate. 4-Fluoromuconolactone + H2O <=> 2-Maleylacetate + Hydrofluoric acid (R08121, EC 3.1.1.45). Catalysed by carboxymethylenebutenolidase: AES38_07240.
